A KEGG organism pathway
Organism: Streptococcus pasteurianus (Prokaryotes > Bacteria > Bacilli > Streptococcus)
Projected from a reference pathway through KEGG orthologs, so not all of it need apply to this organism.

## Genes
- ypdB (SGPB_1528): alpha-mannosidase [K01191; EC 3.2.1.24]

The pathway described above: Other glycan degradation - Streptococcus pasteurianus
KEGG pathway stb00511
Class: Metabolism > Glycan biosynthesis and metabolism
